Organism: Rattus norvegicus (translated from human by orthology)
Evidence: text mining, prediction, high-throughput screens or automatic expansion of pathway diagrams; not curated as such by hand

Text-mined or predicted regulation:
A0A0G2JTJ9 induces transcription of [this gene product] [ExTRI; PMID 20701767, 25165434]
Tbp induces transcription of [this gene product] [ENCODE-proximal, ExTRI; PMID 12842912, 17978101]
Hbp1 induces transcription of [this gene product] [ExTRI; PMID 19158276]
Jun (Transcription factor Jun) induces transcription of [this gene product] [ExTRI; PMID 21503884]
Nr3c1 induces transcription of [this gene product] [ExTRI; PMID 8393792]
Pgr induces transcription of [this gene product] [ExTRI; PMID 12650697]
Tbpl1 induces transcription of [this gene product] [ExTRI; PMID 17978101]
Tp53 (Cellular tumor antigen p53) induces transcription of [this gene product] [ExTRI; PMID 21954601]
Transcription factors without a cited paper, each regulates transcription of [this gene product]: A0A0G2K7Q3, A6JL80, A6JMJ5, Arid3a, Cux1, Foxm1, Irf2, Nfya, Nfyb, Sox13 [ReMap, DoRothEA confidence D]; A0A8I5ZMQ8, A6KC47, Fos, Foxa1, Hnf4a [PAZAR, DoRothEA confidence D]; A6J8V5, A6JNT8, Bclaf1, Gtf2b, Gtf2f1, Jund, Kat2a, Sin3a, Taf7, Tcf12 [ENCODE-proximal]; E2f4 [PAZAR, ReMap, DoRothEA confidence B]; Ets1 [ENCODE-proximal, PAZAR, DoRothEA confidence D]

Target: H1f2
Identifier: A0A0G2K654